Pyruvate metabolism in Clostridiales incertae sedis nov ERR2221277
Subsystem of AGORA2 Clostridiales incertae sedis nov ERR2221277, a genome-scale metabolic model of Clostridiales incertae sedis nov ERR2221277, version 2.01. It holds 17 reactions and 37 genes.

1. aldehyde dehydrogenase (aminoacetaldehyde, nad[c]), EC 1.2.1.3
   Aminoacetaldehyde + H2O + NAD+ <=> Glycine + 2 H+ + NADH  (cytosol)
   Genes: Clostridiales_incertae_sedis_nov_ERR2221277.RAST.CDS.1514 or Clostridiales_incertae_sedis_nov_ERR2221277.RAST.CDS.2632 or Clostridiales_incertae_sedis_nov_ERR2221277.RAST.CDS.1343

2. acetaldehyde dehydrogenase (acetylating), EC 1.2.1.10
   Acetaldehyde + CoA + NAD+ <=> Acetyl-CoA + H+ + NADH  (cytosol)
   Genes: Clostridiales_incertae_sedis_nov_ERR2221277.RAST.CDS.3861 or Clostridiales_incertae_sedis_nov_ERR2221277.RAST.CDS.2380 or Clostridiales_incertae_sedis_nov_ERR2221277.RAST.CDS.879

3. Acetyl-CoA:carbon-dioxide ligase (ADP-forming), EC 6.4.1.2
   Acetyl-CoA + Carboxybiotin-carboxyl-carrier protein => Holocarboxylase (biotin covalent bound to Lys residue of apoC) + Malonyl-CoA  (cytosol)
   Genes: Clostridiales_incertae_sedis_nov_ERR2221277.RAST.CDS.1502 and Clostridiales_incertae_sedis_nov_ERR2221277.RAST.CDS.1501

4. Pyruvate-flavodoxin oxidoreductase (EC 1.2.7.-), EC 1.2.7.1
   Acetyl-CoA + CO2 + Reduced ferredoxin <=> CoA + Oxidized ferredoxin + H+ + Pyruvate  (cytosol)
   Genes: Clostridiales_incertae_sedis_nov_ERR2221277.RAST.CDS.2554 or Clostridiales_incertae_sedis_nov_ERR2221277.RAST.CDS.2551 or Clostridiales_incertae_sedis_nov_ERR2221277.RAST.CDS.2552

5. 2-aceto-2-hydroxybutanoate synthase, EC 2.2.1.6
   2-Oxobutanoate + H+ + Pyruvate => (S)-2-Aceto-2-hydroxybutanoate + CO2  (cytosol)
   Genes: (Clostridiales_incertae_sedis_nov_ERR2221277.RAST.CDS.2379 or Clostridiales_incertae_sedis_nov_ERR2221277.RAST.CDS.296) or Clostridiales_incertae_sedis_nov_ERR2221277.RAST.CDS.295

6. D-Lactate Dehydrogenase, EC 1.1.1.28
   D-lactate + NAD+ <=> H+ + NADH + Pyruvate  (cytosol)
   Genes: Clostridiales_incertae_sedis_nov_ERR2221277.RAST.CDS.3349

7. pyruvate formate lyase, EC 2.3.1.54
   CoA + Pyruvate => Acetyl-CoA + Formate  (cytosol)
   Genes: Clostridiales_incertae_sedis_nov_ERR2221277.RAST.CDS.2197 or Clostridiales_incertae_sedis_nov_ERR2221277.RAST.CDS.74 or Clostridiales_incertae_sedis_nov_ERR2221277.RAST.CDS.2823 or Clostridiales_incertae_sedis_nov_ERR2221277.RAST.CDS.2896 or Clostridiales_incertae_sedis_nov_ERR2221277.RAST.CDS.2987 or Clostridiales_incertae_sedis_nov_ERR2221277.RAST.CDS.3099 or Clostridiales_incertae_sedis_nov_ERR2221277.RAST.CDS.2172 or Clostridiales_incertae_sedis_nov_ERR2221277.RAST.CDS.2173 or Clostridiales_incertae_sedis_nov_ERR2221277.RAST.CDS.3027 or Clostridiales_incertae_sedis_nov_ERR2221277.RAST.CDS.2181 or Clostridiales_incertae_sedis_nov_ERR2221277.RAST.CDS.3793 or Clostridiales_incertae_sedis_nov_ERR2221277.RAST.CDS.2148 or Clostridiales_incertae_sedis_nov_ERR2221277.RAST.CDS.2893 or Clostridiales_incertae_sedis_nov_ERR2221277.RAST.CDS.2185 or Clostridiales_incertae_sedis_nov_ERR2221277.RAST.CDS.1164

8. acetate kinase, EC 2.7.2.1
   Acetate + ATP <=> Acetyl phosphate + ADP  (cytosol)
   Genes: Clostridiales_incertae_sedis_nov_ERR2221277.RAST.CDS.1976

9. alcohol dehydrogenase (glycerol), EC 1.1.1.1
   D-Glyceraldehyde + H+ + NADH <=> Glycerol + NAD+  (cytosol)
   Genes: Clostridiales_incertae_sedis_nov_ERR2221277.RAST.CDS.3861 or Clostridiales_incertae_sedis_nov_ERR2221277.RAST.CDS.2380 or Clostridiales_incertae_sedis_nov_ERR2221277.RAST.CDS.879

10. alcohol dehydrogenase (butanol), EC 1.1.1.-
   butanol + NAD+ <=> Butanal + H+ + NADH  (cytosol)
   Genes: Clostridiales_incertae_sedis_nov_ERR2221277.RAST.CDS.3330

11. alcohol dehydrogenase Propanal
   H+ + NADH + Propanal <=> NAD+ + 1-Propanol  (cytosol)
   Genes: Clostridiales_incertae_sedis_nov_ERR2221277.RAST.CDS.879 or Clostridiales_incertae_sedis_nov_ERR2221277.RAST.CDS.2380 or Clostridiales_incertae_sedis_nov_ERR2221277.RAST.CDS.3861

12. D-lactate dehydrogenase, EC 1.1.2.4
   D-lactate + Ubiquinone-8 => Pyruvate + Ubiquinol-8  (cytosol)
   Genes: Clostridiales_incertae_sedis_nov_ERR2221277.RAST.CDS.3349

13. Lactoylglutathione Lyase, EC 4.4.1.5
   Reduced glutathione + methylglyoxal => (R)-S-lactoylglutathionate(1-)  (cytosol)
   Genes: Clostridiales_incertae_sedis_nov_ERR2221277.RAST.CDS.674

14. L-Lactate dehydrogenase, irreversible
   2 Ferricytochrome c + L-lactate => 2 Ferrocytochrome C + 2 H+ + Pyruvate  (cytosol)
   Genes: Clostridiales_incertae_sedis_nov_ERR2221277.RAST.CDS.3708

15. L-Lactate dehydrogenase (ubiquinone), EC 1.1.2.3
   L-lactate + Ubiquinone-8 => Pyruvate + Ubiquinol-8  (cytosol)
   Genes: (Clostridiales_incertae_sedis_nov_ERR2221277.RAST.CDS.2685 or Clostridiales_incertae_sedis_nov_ERR2221277.RAST.CDS.2830) or Clostridiales_incertae_sedis_nov_ERR2221277.RAST.CDS.3708

16. L-Lactate dehydrogenase (menaquinone), EC 1.1.2.3
   L-lactate + Menaquinone 8 => Menaquinol 8 + Pyruvate  (cytosol)
   Genes: (Clostridiales_incertae_sedis_nov_ERR2221277.RAST.CDS.2685 or Clostridiales_incertae_sedis_nov_ERR2221277.RAST.CDS.2830) or Clostridiales_incertae_sedis_nov_ERR2221277.RAST.CDS.3708

17. Malic Enzyme (NADP), EC 1.1.1.40
   L-malate + NADP+ => CO2 + NADPH + Pyruvate  (cytosol)
   Genes: Clostridiales_incertae_sedis_nov_ERR2221277.RAST.CDS.1293

Genes: Clostridiales_incertae_sedis_nov_ERR2221277.RAST.CDS.1514, Clostridiales_incertae_sedis_nov_ERR2221277.RAST.CDS.2632, Clostridiales_incertae_sedis_nov_ERR2221277.RAST.CDS.1343, Clostridiales_incertae_sedis_nov_ERR2221277.RAST.CDS.3861, Clostridiales_incertae_sedis_nov_ERR2221277.RAST.CDS.2380, Clostridiales_incertae_sedis_nov_ERR2221277.RAST.CDS.879, Clostridiales_incertae_sedis_nov_ERR2221277.RAST.CDS.1502, Clostridiales_incertae_sedis_nov_ERR2221277.RAST.CDS.1501, Clostridiales_incertae_sedis_nov_ERR2221277.RAST.CDS.2379, Clostridiales_incertae_sedis_nov_ERR2221277.RAST.CDS.296, Clostridiales_incertae_sedis_nov_ERR2221277.RAST.CDS.295, Clostridiales_incertae_sedis_nov_ERR2221277.RAST.CDS.1976, Clostridiales_incertae_sedis_nov_ERR2221277.RAST.CDS.3330, Clostridiales_incertae_sedis_nov_ERR2221277.RAST.CDS.3349, Clostridiales_incertae_sedis_nov_ERR2221277.RAST.CDS.674, Clostridiales_incertae_sedis_nov_ERR2221277.RAST.CDS.3708, Clostridiales_incertae_sedis_nov_ERR2221277.RAST.CDS.2685, Clostridiales_incertae_sedis_nov_ERR2221277.RAST.CDS.2830, Clostridiales_incertae_sedis_nov_ERR2221277.RAST.CDS.1293, Clostridiales_incertae_sedis_nov_ERR2221277.RAST.CDS.2197, Clostridiales_incertae_sedis_nov_ERR2221277.RAST.CDS.74, Clostridiales_incertae_sedis_nov_ERR2221277.RAST.CDS.2823, Clostridiales_incertae_sedis_nov_ERR2221277.RAST.CDS.2896, Clostridiales_incertae_sedis_nov_ERR2221277.RAST.CDS.2987, Clostridiales_incertae_sedis_nov_ERR2221277.RAST.CDS.3099, Clostridiales_incertae_sedis_nov_ERR2221277.RAST.CDS.2172, Clostridiales_incertae_sedis_nov_ERR2221277.RAST.CDS.2173, Clostridiales_incertae_sedis_nov_ERR2221277.RAST.CDS.3027, Clostridiales_incertae_sedis_nov_ERR2221277.RAST.CDS.2181, Clostridiales_incertae_sedis_nov_ERR2221277.RAST.CDS.3793, Clostridiales_incertae_sedis_nov_ERR2221277.RAST.CDS.2148, Clostridiales_incertae_sedis_nov_ERR2221277.RAST.CDS.2893, Clostridiales_incertae_sedis_nov_ERR2221277.RAST.CDS.2185, Clostridiales_incertae_sedis_nov_ERR2221277.RAST.CDS.1164, Clostridiales_incertae_sedis_nov_ERR2221277.RAST.CDS.2554, Clostridiales_incertae_sedis_nov_ERR2221277.RAST.CDS.2551, Clostridiales_incertae_sedis_nov_ERR2221277.RAST.CDS.2552